Biotin biosynthesis in Streptomyces taklimakanensis

Class: Cofactor biosynthesis. Proteins placed by automatic annotation (unreviewed entries).

Sub-pathway: 7,8-diaminononanoate from 8-amino-7-oxononanoate (SAM route)
Step 1 of 1: adenosylmethionine--8-amino-7-oxononanoate transaminase (EC 2.6.1.62). Genes: bioA (F0L17_24400, A0A6G2BJW3)
  (8S)-8-amino-7-oxononanoate + S-adenosyl-L-methionine = S-adenosyl-4-methylsulfanyl-2-oxobutanoate + (7R,8S)-7,8-diammoniononanoate [RHEA:16861]

Sub-pathway: biotin from 7,8-diaminononanoate
Step 1 of 2: dethiobiotin synthase (EC 6.3.3.3). Genes: bioD (F0L17_24395, A0A6G2BIS2)
  (7R,8S)-7,8-diammoniononanoate + CO2 + ATP = (4R,5S)-dethiobiotin + ADP + phosphate + 3 H(+) [RHEA:15805]
Step 2 of 2: biotin synthase (EC 2.8.1.6). Genes: bioB (F0L17_24405, A0A6G2BJE8)
  (4R,5S)-dethiobiotin + (sulfur carrier)-SH + 2 reduced [2Fe-2S]-[ferredoxin] + 2 S-adenosyl-L-methionine = (sulfur carrier)-H + biotin + 2 5'-deoxyadenosine + 2 L-methionine + 2 oxidized [2Fe-2S]-[ferredoxin] [RHEA:22060]
